Bacterial secretion system - Metallosphaera tengchongensis
KEGG pathway mten03070
Organism: Metallosphaera tengchongensis (Prokaryotes > Archaea > Thermoproteota > Metallosphaera)
Derived from the reference map by orthology, which does not show that the pathway is active here.
Class: Environmental Information Processing > Membrane transport

Genes:
- secY (GWK48_05720): preprotein translocase subunit SecY [K03076]
- ftsY (GWK48_01680): signal recognition particle-docking protein FtsY [K03110]
- ffh (GWK48_02395): signal recognition particle protein [K03106; EC 3.6.5.4]
- GWK48_09445: twin-arginine translocase TatA/TatE family subunit [K03116]
- GWK48_09450: twin-arginine translocase TatA/TatE family subunit [K03116]
- tatC (GWK48_09455): twin-arginine translocase subunit TatC [K03118]
